One subsystem of 472705.4 (emmamglass/ProbioticsAndWomensHealth), a genome-scale metabolic model of Pantoea conspicua: 4 reactions and 22 genes.
The model file names no subsystems; reactions are grouped by the subsystem or pathway that their identifiers have in BiGG, VMH, KEGG or MetaCyc, so a group may be only a fragment of its pathway.
Gene identifiers with a prefix, such as pagc:BEE12_18030, appear to be sequence matches in KEGG and can belong to other species.

1. 2-phenyl-1,3-propanediol monocarbamate:NAD+ oxidoreductase, EC 1.1.1.1
   2-Phenyl-1,3-propanediol monocarbamate + NAD <-> 3-Carbamoyl-2-phenylpropionaldehyde + NADH + H+  (cytosol)
   Genes: pagc:BEE12_18030 or pagc:BEE12_00755 or sauo:BV401_09085 or reh:H16_B1699 or blm:BLLJ_0809 or bals:HWV54_06770 or rpa:RPA2018 or paa:Paes_1246 or hya:HY04AAS1_1631 or msl:Msil_1821 or scl:sce0475 or paj:PAJ_1939 or reh:H16_B0517

2. 4-hydroxy-5-phenyltetrahydro-1,3-oxazin-2-one:NAD+ oxidoreductase, EC 1.1.1.1
   4-Hydroxy-5-phenyltetrahydro-1,3-oxazin-2-one + NAD -> 5-Phenyl-1,3-oxazinane-2,4-dione + NADH + H+  (cytosol)
   Genes: pagc:BEE12_18030 or pagc:BEE12_00755 or sauo:BV401_09085 or reh:H16_B1699 or blm:BLLJ_0809 or bals:HWV54_06770 or rpa:RPA2018 or paa:Paes_1246 or hya:HY04AAS1_1631 or msl:Msil_1821 or scl:sce0475 or paj:PAJ_1939 or reh:H16_B0517

3. alcophosphamide:NAD+ oxidoreductase, EC 1.1.1.1
   Aldophosphamide + NADH + H+ <-> Alcophosphamide + NAD  (cytosol)
   Genes: pagc:BEE12_18030 or pagc:BEE12_00755 or sauo:BV401_09085 or reh:H16_B1699 or blm:BLLJ_0809 or bals:HWV54_06770 or rpa:RPA2018 or paa:Paes_1246 or hya:HY04AAS1_1631 or msl:Msil_1821 or scl:sce0475 or paj:PAJ_1939 or reh:H16_B0517

4. 4-Glutathionyl Cyclophosphamide Hydrolase, EC 2.5.1.18
   GSH + Aldophosphamide <-> 4-Glutathionyl cyclophosphamide + H2O  (cytosol)
   Genes: pagg:AL522_17610 or pey:EE896_17640 or sjp:SJA_C1-19860 or reh:H16_B0522 or thk:CCZ27_17720 or pdis:D8B20_07885 or non:NOS3756_01140 or mme:Marme_2978 or pey:EE896_10210

Genes: pagc:BEE12_18030, pagc:BEE12_00755, sauo:BV401_09085, reh:H16_B1699, blm:BLLJ_0809, bals:HWV54_06770, rpa:RPA2018, paa:Paes_1246, hya:HY04AAS1_1631, msl:Msil_1821, scl:sce0475, paj:PAJ_1939, reh:H16_B0517, pagg:AL522_17610, pey:EE896_17640, sjp:SJA_C1-19860, reh:H16_B0522, thk:CCZ27_17720, pdis:D8B20_07885, non:NOS3756_01140, mme:Marme_2978, pey:EE896_10210

Subsystem: Drug metabolism - cytochrome P450